Polypeptide chain elongation in Atta colombica

Class: Protein biosynthesis. Proteins placed by automatic annotation (unreviewed entries).

Other members. Genes: ALC53_02832 (A0A195BPB4)
